Organism: Vreelandella maris. Proteins placed by automatic annotation (unreviewed entries).

Sub-pathway: XMP from xanthine
Step 1 of 1: xanthine phosphoribosyltransferase (EC 2.4.2.22); hypoxanthine phosphoribosyltransferase (EC 2.4.2.8). Genes: gpt (HUO07_11730, A0A7Y6V9F7)
  XMP + diphosphate = xanthine + 5-phospho-alpha-D-ribose 1-diphosphate [RHEA:10800]
  IMP + diphosphate = hypoxanthine + 5-phospho-alpha-D-ribose 1-diphosphate [RHEA:17973]
  GMP + diphosphate = guanine + 5-phospho-alpha-D-ribose 1-diphosphate [RHEA:25424]

Pathway: XMP biosynthesis via salvage pathway (purine metabolism) in Vreelandella maris.
